Dusal.0320s00012 targets
Dunaliella salina, PlantRegMap

Method: promoter scan with the factor's binding motif, no further support

Genes with the motif in their promoter (726):
Dusal.0596s00003, Dusal.0099s00029, Dusal.0943s00005, Dusal.0159s00005, Dusal.0405s00013, Dusal.0544s00005, Dusal.2113s00001, Dusal.0347s00005, Dusal.0191s00001, Dusal.0315s00007, Dusal.0605s00003, Dusal.0605s00006, Dusal.0009s00037, Dusal.0116s00028, Dusal.0962s00003, Dusal.0166s00022, Dusal.0215s00001, Dusal.0786s00004, Dusal.0004s00050, Dusal.0198s00022, Dusal.0200s00020, Dusal.1520s00002, Dusal.0004s00022, Dusal.0654s00001, Dusal.0889s00006,
Dusal.0185s00020, Dusal.0036s00029, Dusal.0040s00012, Dusal.0694s00001, Dusal.0087s00002, Dusal.5332s00001, Dusal.0503s00011, Dusal.0968s00001, Dusal.0872s00004, Dusal.0308s00011, Dusal.0433s00006, Dusal.0002s00011, Dusal.0117s00007, Dusal.0023s00021, Dusal.0117s00012, Dusal.0825s00002, Dusal.0170s00024, Dusal.0254s00016, Dusal.0047s00024, Dusal.0951s00003, Dusal.0242s00008, Dusal.3967s00001, Dusal.0269s00009, Dusal.0331s00012, Dusal.0652s00007,
Dusal.1026s00002, Dusal.1248s00003, Dusal.0047s00038, Dusal.0010s00029, Dusal.0445s00011, Dusal.0953s00003, Dusal.0035s00036, Dusal.0306s00002, Dusal.0214s00005, Dusal.0247s00004, Dusal.0926s00001, Dusal.0378s00007, Dusal.0995s00004, Dusal.0376s00002, Dusal.0371s00007, Dusal.0567s00006, Dusal.0504s00003, Dusal.0850s00001, Dusal.0328s00012, Dusal.0011s00007, Dusal.1168s00003, Dusal.0050s00019, Dusal.0002s00064, Dusal.4837s00001, Dusal.0554s00009,
Dusal.0465s00001, Dusal.0187s00005, Dusal.0100s00022, Dusal.0088s00031, Dusal.0369s00002, Dusal.1594s00001, Dusal.0240s00009, Dusal.0149s00025, Dusal.1109s00002, Dusal.0523s00010, Dusal.0041s00016, Dusal.0451s00005, Dusal.0153s00005, Dusal.0260s00020, Dusal.0540s00008, Dusal.0314s00021, Dusal.0020s00023, Dusal.0415s00007, Dusal.2952s00001, Dusal.0122s00005, Dusal.0862s00005, Dusal.0012s00021, Dusal.1731s00001, Dusal.0482s00006, Dusal.0665s00005,
Dusal.0158s00023, Dusal.0329s00008, Dusal.1153s00002, Dusal.0120s00001, Dusal.0427s00013, Dusal.0388s00008, Dusal.0489s00009, Dusal.0533s00011, Dusal.0007s00035, Dusal.0361s00010, Dusal.0444s00009, Dusal.0011s00024, Dusal.0767s00005, Dusal.0158s00010, Dusal.0108s00029, Dusal.0004s00028, Dusal.1022s00001, Dusal.0809s00002, Dusal.0041s00001, Dusal.0180s00020, Dusal.0243s00021, Dusal.0154s00017, Dusal.0413s00008, Dusal.0120s00023, Dusal.0065s00027,
Dusal.0100s00005, Dusal.1024s00002, Dusal.0199s00001, Dusal.0003s00061, Dusal.0133s00013, Dusal.0520s00001, Dusal.0365s00014, Dusal.0159s00014, Dusal.0181s00020, Dusal.0486s00004, Dusal.0433s00011, Dusal.0012s00025, Dusal.1199s00003, Dusal.0111s00022, Dusal.0071s00016, Dusal.0694s00007, Dusal.0555s00007, Dusal.0002s00068, Dusal.0231s00018, Dusal.0036s00027, Dusal.0011s00050, Dusal.0262s00004, Dusal.0915s00002, Dusal.0129s00024, Dusal.3055s00001,
Dusal.1149s00002, Dusal.0290s00012, Dusal.0280s00013, Dusal.0074s00020, Dusal.0229s00006, Dusal.0086s00015, Dusal.0338s00005, Dusal.0094s00010, Dusal.0078s00011, Dusal.0108s00003, Dusal.0233s00002, Dusal.0255s00012, Dusal.0193s00010, Dusal.0331s00003, Dusal.0020s00028, Dusal.0953s00001, Dusal.0270s00009, Dusal.0312s00009, Dusal.3248s00001, Dusal.0061s00001, Dusal.0401s00002, Dusal.0096s00010, Dusal.0350s00009, Dusal.0337s00004, Dusal.0493s00007,
Dusal.0369s00016, Dusal.0348s00008, Dusal.0089s00016, Dusal.0111s00015, Dusal.0013s00012, Dusal.0076s00018, Dusal.0233s00020, Dusal.0589s00003, Dusal.0301s00010, Dusal.0300s00011, Dusal.0488s00009, Dusal.1177s00001, Dusal.0454s00002, Dusal.0108s00030, Dusal.0580s00001, Dusal.0087s00023, Dusal.0024s00037, Dusal.0011s00025, Dusal.0225s00019, Dusal.0758s00007, Dusal.0124s00008, Dusal.0888s00005, Dusal.0200s00010, Dusal.0375s00009, Dusal.0381s00012,
Dusal.0059s00013, Dusal.0026s00008, Dusal.0018s00007, Dusal.0094s00023, Dusal.0724s00009, Dusal.0120s00006, Dusal.0054s00030, Dusal.0226s00015, Dusal.1533s00002, Dusal.0649s00011, Dusal.0765s00005, Dusal.0094s00011, Dusal.0268s00004, Dusal.0239s00006, Dusal.0390s00006, Dusal.0321s00001, Dusal.0080s00010, Dusal.0005s00034, Dusal.0282s00022, Dusal.3540s00001, Dusal.0270s00002, Dusal.0936s00003, Dusal.0021s00032, Dusal.0565s00001, Dusal.0285s00012,
Dusal.0718s00003, Dusal.0130s00020, Dusal.0117s00005, Dusal.0025s00033, Dusal.0101s00028, Dusal.0771s00009, Dusal.3014s00001, Dusal.0561s00008, Dusal.0154s00011, Dusal.0090s00027, Dusal.0006s00041, Dusal.0017s00020, Dusal.3445s00001, Dusal.0285s00002, Dusal.2046s00001, Dusal.0104s00017, Dusal.0093s00008, Dusal.1796s00001, Dusal.0103s00003, Dusal.0003s00049, Dusal.0551s00003, Dusal.0026s00028, Dusal.0461s00014, Dusal.0161s00012, Dusal.0222s00011,
Dusal.0108s00014, Dusal.0500s00007, Dusal.0600s00001, Dusal.0493s00008, Dusal.0739s00006, Dusal.0586s00011, Dusal.0067s00014, Dusal.0161s00017, Dusal.0234s00020, Dusal.0668s00010, Dusal.0302s00001, Dusal.0290s00009, Dusal.0457s00011, Dusal.0069s00019, Dusal.0605s00002, Dusal.0793s00003, Dusal.1199s00001, Dusal.0297s00005, Dusal.0196s00010, Dusal.0350s00004, Dusal.0062s00027, Dusal.0165s00005, Dusal.0038s00017, Dusal.1062s00001, Dusal.0874s00006,
Dusal.0445s00002, Dusal.0393s00009, Dusal.0001s00037, Dusal.1182s00002, Dusal.0051s00031, Dusal.0202s00022, Dusal.0415s00003, Dusal.0346s00006, Dusal.0112s00003, Dusal.1393s00003, Dusal.0309s00014, Dusal.0012s00044, Dusal.0546s00009, Dusal.0513s00010, Dusal.0277s00013, Dusal.1408s00001, Dusal.2303s00001, Dusal.0023s00037, Dusal.0328s00007, Dusal.0242s00007, Dusal.0069s00030, Dusal.0006s00031, Dusal.1126s00001, Dusal.0036s00030, Dusal.0311s00014,
Dusal.0273s00001, Dusal.0391s00001, Dusal.0721s00007, Dusal.0319s00009, Dusal.0056s00003, Dusal.1002s00003, Dusal.1752s00001, Dusal.0995s00003, Dusal.0617s00002, Dusal.0004s00059, Dusal.0560s00007, Dusal.0534s00002, Dusal.1375s00001, Dusal.0004s00040, Dusal.0160s00026, Dusal.0578s00006, Dusal.0064s00020, Dusal.1027s00002, Dusal.0753s00003, Dusal.0429s00007, Dusal.0085s00018, Dusal.0586s00012, Dusal.2336s00001, Dusal.0013s00001, Dusal.0174s00008,
Dusal.0306s00016, Dusal.0067s00015, Dusal.0182s00011, Dusal.0061s00010, Dusal.1024s00003, Dusal.0096s00006, Dusal.0005s00035, Dusal.0049s00037, Dusal.0769s00002, Dusal.0197s00004, Dusal.5216s00001, Dusal.0552s00014, Dusal.0587s00006, Dusal.0128s00021, Dusal.0112s00018, Dusal.0085s00027, Dusal.0328s00006, Dusal.0259s00005, Dusal.0865s00002, Dusal.0285s00001, Dusal.0335s00013, Dusal.0018s00001, Dusal.0700s00002, Dusal.0247s00007, Dusal.0859s00002,
Dusal.0053s00021, Dusal.2247s00002, Dusal.0420s00011, Dusal.0634s00006, Dusal.0081s00004, Dusal.0009s00027, Dusal.0133s00004, Dusal.0146s00003, Dusal.0175s00008, Dusal.0275s00008, Dusal.0401s00009, Dusal.0147s00001, Dusal.0071s00019, Dusal.2292s00001, Dusal.0386s00018, Dusal.0228s00017, Dusal.2124s00001, Dusal.0631s00001, Dusal.0937s00002, Dusal.0293s00012, Dusal.1077s00001, Dusal.0620s00002, Dusal.0613s00003, Dusal.2701s00001, Dusal.3772s00001,
Dusal.0178s00021, Dusal.0052s00018, Dusal.0369s00009, Dusal.0208s00016, Dusal.0099s00028, Dusal.1485s00001, Dusal.1906s00001, Dusal.0753s00011, Dusal.0604s00004, Dusal.0841s00001, Dusal.0490s00009, Dusal.0069s00020, Dusal.0049s00002, Dusal.0131s00001, Dusal.0144s00018, Dusal.0091s00003, Dusal.0019s00018, Dusal.0101s00022, Dusal.0003s00035, Dusal.0444s00010, Dusal.0305s00002, Dusal.0066s00029, Dusal.0249s00005, Dusal.0387s00004, Dusal.0981s00003,
Dusal.0890s00001, Dusal.0207s00014, Dusal.0147s00018, Dusal.1997s00001, Dusal.0308s00008, Dusal.0080s00012, Dusal.0220s00019, Dusal.0010s00045, Dusal.0956s00004, Dusal.0677s00005, Dusal.0552s00006, Dusal.0082s00021, Dusal.0033s00035, Dusal.0017s00022, Dusal.0416s00005, Dusal.5286s00001, Dusal.0498s00004, Dusal.2234s00001, Dusal.0081s00005, Dusal.0601s00006, Dusal.0672s00006, Dusal.0582s00002, Dusal.0006s00017, Dusal.0185s00019, Dusal.0367s00014,
Dusal.0418s00010, Dusal.0425s00004, Dusal.0129s00025, Dusal.0473s00010, Dusal.0011s00027, Dusal.0391s00002, Dusal.0900s00003, Dusal.0116s00025, Dusal.0118s00018, Dusal.0161s00010, Dusal.0140s00008, Dusal.0175s00016, Dusal.0036s00028, Dusal.0234s00016, Dusal.0386s00001, Dusal.0576s00006, Dusal.0374s00005, Dusal.0224s00019, Dusal.0155s00004, Dusal.0388s00010, Dusal.0178s00009, Dusal.0390s00008, Dusal.0759s00002, Dusal.0007s00004, Dusal.0722s00005,
Dusal.0137s00021, Dusal.0169s00018, Dusal.0934s00001, Dusal.2844s00001, Dusal.0664s00004, Dusal.0018s00012, Dusal.0030s00001, Dusal.0725s00003, Dusal.0012s00019, Dusal.1135s00002, Dusal.0413s00009, Dusal.0120s00024, Dusal.0054s00017, Dusal.0069s00009, Dusal.0985s00002, Dusal.2372s00001, Dusal.0555s00003, Dusal.0231s00006, Dusal.0452s00013, Dusal.0094s00002, Dusal.0009s00036, Dusal.0082s00023, Dusal.0583s00008, Dusal.0283s00001, Dusal.0980s00002,
Dusal.0195s00004, Dusal.1894s00001, Dusal.0478s00004, Dusal.0137s00025, Dusal.0172s00017, Dusal.0205s00018, Dusal.0299s00016, Dusal.0006s00030, Dusal.0659s00003, Dusal.0052s00036, Dusal.0344s00013, Dusal.0242s00002, Dusal.0092s00017, Dusal.0922s00003, Dusal.0147s00015, Dusal.0301s00006, Dusal.0327s00007, Dusal.1516s00001, Dusal.0007s00018, Dusal.0139s00022, Dusal.0067s00026, Dusal.0024s00036, Dusal.0903s00002, Dusal.0461s00015, Dusal.1862s00002,
Dusal.0019s00031, Dusal.0213s00011, Dusal.1066s00002, Dusal.0942s00008, Dusal.1148s00001, Dusal.0083s00006, Dusal.2740s00001, Dusal.0055s00022, Dusal.0378s00004, Dusal.1369s00002, Dusal.0659s00008, Dusal.0423s00004, Dusal.0099s00027, Dusal.0349s00011, Dusal.3679s00001, Dusal.0153s00012, Dusal.0010s00032, Dusal.1075s00003, Dusal.0139s00012, Dusal.0247s00014, Dusal.0140s00004, Dusal.0460s00011, Dusal.0687s00005, Dusal.0090s00026, Dusal.2391s00001,
Dusal.0403s00005, Dusal.0715s00003, Dusal.0838s00002, Dusal.1283s00002, Dusal.0519s00009, Dusal.3687s00001, Dusal.0238s00004, Dusal.0753s00010, Dusal.0211s00012, Dusal.0330s00007, Dusal.0876s00004, Dusal.0646s00006, Dusal.0129s00019, Dusal.0418s00009, Dusal.0682s00007, Dusal.0684s00001, Dusal.0281s00012, Dusal.0129s00011, Dusal.0614s00006, Dusal.0466s00007, Dusal.0267s00009, Dusal.0004s00009, Dusal.0622s00005, Dusal.0539s00003, Dusal.0975s00004,
Dusal.0332s00005, Dusal.0152s00006, Dusal.0077s00035, Dusal.0426s00014, Dusal.0392s00008, Dusal.0115s00025, Dusal.0301s00007, Dusal.0120s00014, Dusal.0660s00003, Dusal.0844s00002, Dusal.0229s00003, Dusal.0036s00038, Dusal.0466s00004, Dusal.0114s00020, Dusal.0530s00004, Dusal.0364s00005, Dusal.0384s00006, Dusal.0240s00004, Dusal.0668s00003, Dusal.2862s00001, Dusal.0254s00014, Dusal.0279s00008, Dusal.0354s00015, Dusal.0195s00011, Dusal.0176s00022,
Dusal.0482s00013, Dusal.0456s00008, Dusal.0308s00001, Dusal.0020s00007, Dusal.0412s00007, Dusal.0203s00018, Dusal.0040s00032, Dusal.0170s00021, Dusal.0108s00002, Dusal.0231s00010, Dusal.1097s00002, Dusal.0047s00009, Dusal.0415s00008, Dusal.0185s00005, Dusal.0115s00020, Dusal.0143s00024, Dusal.0583s00002, Dusal.0725s00002, Dusal.0260s00004, Dusal.0497s00001, Dusal.0225s00021, Dusal.1652s00001, Dusal.0490s00010, Dusal.0018s00006, Dusal.0902s00001,
Dusal.0423s00006, Dusal.0185s00006, Dusal.0708s00005, Dusal.0260s00019, Dusal.0062s00011, Dusal.0330s00006, Dusal.0035s00024, Dusal.0620s00006, Dusal.0365s00007, Dusal.1241s00002, Dusal.0021s00001, Dusal.0311s00007, Dusal.0210s00005, Dusal.0415s00004, Dusal.0366s00014, Dusal.0133s00005, Dusal.0475s00009, Dusal.0308s00004, Dusal.4926s00001, Dusal.0021s00008, Dusal.0814s00001, Dusal.0209s00020, Dusal.0091s00014, Dusal.1330s00001, Dusal.0236s00008,
Dusal.0755s00002, Dusal.0300s00008, Dusal.1212s00001, Dusal.0523s00008, Dusal.0632s00003, Dusal.1597s00002, Dusal.0207s00001, Dusal.0507s00012, Dusal.1549s00002, Dusal.0025s00009, Dusal.0606s00010, Dusal.0103s00011, Dusal.0200s00016, Dusal.0208s00001, Dusal.0189s00009, Dusal.1234s00003, Dusal.0261s00011, Dusal.1264s00001, Dusal.0147s00017, Dusal.0236s00011, Dusal.0008s00023, Dusal.0307s00001, Dusal.0164s00008, Dusal.1432s00001, Dusal.0349s00005,
Dusal.0010s00016, Dusal.0078s00023, Dusal.0242s00005, Dusal.0021s00031, Dusal.0255s00004, Dusal.0426s00006, Dusal.0904s00001, Dusal.4029s00001, Dusal.0018s00003, Dusal.0530s00012, Dusal.0472s00004, Dusal.0326s00014, Dusal.4071s00001, Dusal.0233s00004, Dusal.0063s00009, Dusal.0074s00004, Dusal.0461s00016, Dusal.0103s00012, Dusal.0668s00005, Dusal.0093s00007, Dusal.0973s00001, Dusal.0010s00006, Dusal.0550s00002, Dusal.0021s00030, Dusal.0025s00034,
Dusal.0101s00014, Dusal.1112s00002, Dusal.1492s00001, Dusal.0008s00008, Dusal.0241s00006, Dusal.0065s00039, Dusal.0915s00001, Dusal.0025s00025, Dusal.0498s00010, Dusal.0841s00002, Dusal.0418s00014, Dusal.0001s00008, Dusal.0108s00020, Dusal.0771s00002, Dusal.0945s00003, Dusal.0957s00005, Dusal.0017s00006, Dusal.0523s00015, Dusal.0240s00003, Dusal.0007s00031, Dusal.0845s00005, Dusal.0197s00006, Dusal.2061s00001, Dusal.0081s00025, Dusal.0132s00002,
Dusal.0031s00002, Dusal.0776s00001, Dusal.0009s00023, Dusal.0237s00015, Dusal.0771s00001, Dusal.0476s00002, Dusal.0081s00006, Dusal.0064s00017, Dusal.1974s00001, Dusal.0159s00007, Dusal.0861s00005, Dusal.0704s00004, Dusal.0066s00023, Dusal.2081s00001, Dusal.0024s00034, Dusal.0256s00013, Dusal.0461s00003, Dusal.0329s00003, Dusal.0649s00010, Dusal.0186s00007, Dusal.1492s00002, Dusal.0559s00008, Dusal.0300s00009, Dusal.0829s00004, Dusal.0709s00003,
Dusal.0250s00014
